# RNA processing > RNA 3'-end processing > snRNA maturation > DSP snRNA processing complex > component DSP2

Organism: Anthoceros agrestis
Source: MapMan bin assignment (PLAZA 5.0)

Genes assigned to this bin (1):
- AagrBONN_evm.TU.Sc2ySwM_368.2374

Identifier: 16.3.2.1.2
Parent bin: RNA processing > RNA 3'-end processing > snRNA maturation > DSP snRNA processing complex
